UDP-N-acetyl-alpha-D-glucosamine biosynthesis in Jejuibacter calystegiae

Class: Nucleotide-sugar biosynthesis. Proteins placed by automatic annotation (unreviewed entries).

Sub-pathway: UDP-N-acetyl-alpha-D-glucosamine from N-acetyl-alpha-D-glucosamine 1-phosphate
Step 1 of 1: UDP-N-acetylglucosamine diphosphorylase (EC 2.7.7.23); glucosamine-1-phosphate N-acetyltransferase (EC 2.3.1.157). Genes: glmU (FEM41_05580, A0A4P8YF18)
  N-acetyl-alpha-D-glucosamine 1-phosphate + UTP + H(+) = UDP-N-acetyl-alpha-D-glucosamine + diphosphate [RHEA:13509]
  alpha-D-glucosamine 1-phosphate + acetyl-CoA = N-acetyl-alpha-D-glucosamine 1-phosphate + CoA + H(+) [RHEA:13725]
